phaeogem Undaria pinnatifida, a genome-scale metabolic model of Undaria pinnatifida: subsystems with one or two reactions (part 3 of 10)

1. adenosine deaminase
   adenosine + H2O + H+ → inosine + ammonium  (cytosol)
   Genes: (UNPIN0123CG0210 and UNPIN2002CG0020) or (UNPIN0253CG0140) or (UNPIN0113CG0100)
Subsystem: adenine and adenosine salvage V

1. adenosine deaminase
   adenosine + H2O + H+ → inosine + ammonium  (cytosol)
   Genes: (UNPIN0123CG0210 and UNPIN2002CG0020) or (UNPIN0253CG0140) or (UNPIN0113CG0100)
2. IMP:pyrophosphate phosphoribosyltransferase
   hypoxanthine + 5-phospho-α-D-ribose 1-diphosphate → IMP + diphosphate  (cytosol)
   Genes: UNPIN0161CG0030
Subsystem: adenine and adenosine salvage III

1. adenosine deaminase
   adenosine + H2O + H+ → inosine + ammonium  (cytosol)
   Genes: (UNPIN0123CG0210 and UNPIN2002CG0020) or (UNPIN0253CG0140) or (UNPIN0113CG0100)
2. D-Ribose 1,5-phosphomutase
   α-D-ribose-1-phosphate ⇌ D-ribose 5-phosphate  (cytosol)
   Genes: UNPIN0767CG0040
Subsystem: purine ribonucleosides degradation

1. ATP:adenosine 5'-phosphotransferase
   adenosine + ATP → H+ + AMP + ADP  (cytosol)
   Genes: UNPIN0017CG0440
Subsystem: adenine and adenosine salvage VI

1. S-Adenosyl-L-homocysteine hydrolase
   S-adenosyl-L-homocysteine + H2O → L-homocysteine + adenosine  (cytosol)
   Genes: (UNPIN0442CG0080) or (UNPIN0029CG0110)
2. ATP:L-methione S-adenosyltransferase
   ATP + L-methionine + H2O → S-adenosyl-L-methionine + phosphate + diphosphate  (cytosol)
   Genes: (UNPIN0615CG0040) or (UNPIN0386CG0040)
Subsystem: L-methionine degradation I (to L-homocysteine)

1. S-Adenosyl-L-homocysteine homocysteinylribohydrolase
   S-adenosyl-L-homocysteine + H2O → S-ribosyl-L-homocysteine + adenine  (cytosol)
   Genes: predicted_C_okamuranus_00763_vs_LG00
Subsystem: autoinducer AI-2 biosynthesis I

1. S-Adenosyl-L-homocysteine homocysteinylribohydrolase
   S-adenosyl-L-homocysteine + H2O → S-ribosyl-L-homocysteine + adenine  (cytosol)
   Genes: predicted_C_okamuranus_00763_vs_LG00
Subsystem: autoinducer AI-2 biosynthesis II (Vibrio)

1. AMP:pyrophosphate phosphoribosyltransferase
   adenine + 5-phospho-α-D-ribose 1-diphosphate → AMP + diphosphate  (cytosol)
   Genes: UNPIN0032CG0760
2. IMP:pyrophosphate phosphoribosyltransferase
   hypoxanthine + 5-phospho-α-D-ribose 1-diphosphate → IMP + diphosphate  (cytosol)
   Genes: UNPIN0161CG0030
Subsystem: adenine salvage

1. AMP:pyrophosphate phosphoribosyltransferase
   adenine + 5-phospho-α-D-ribose 1-diphosphate → AMP + diphosphate  (cytosol)
   Genes: UNPIN0032CG0760
Subsystem: adenine and adenosine salvage II

1. AMP:pyrophosphate phosphoribosyltransferase
   adenine + 5-phospho-α-D-ribose 1-diphosphate → AMP + diphosphate  (cytosol)
   Genes: UNPIN0032CG0760
Subsystem: adenine and adenosine salvage I

1. ATP:sulfate adenylyltransferase
   ATP + H+ + sulfate ⇌ adenosine 5'-phosphosulfate + diphosphate  (cytosol)
   Genes: (UNPIN1044CG0010) or (UNPIN0011CG0080) or (UNPIN1906CG0020 and UNPIN1391CG0010) or (UNPIN0527CG0020) or (UNPIN0811CG0070)
2. ATP:adenylylsulfate 3'-phosphotransferase
   adenosine 5'-phosphosulfate + ATP → H+ + 3'-phosphoadenylyl-sulfate + ADP  (cytosol)
   Genes: (UNPIN1906CG0020 and UNPIN1391CG0010) or (UNPIN0527CG0020) or (UNPIN0011CG0080) or (UNPIN0038CG0020) or (UNPIN0811CG0070)
Subsystem: sulfate activation for sulfonation

1. ADP reductase
   ADP + a reduced thioredoxin → dADP + an oxidized thioredoxin + H2O  (cytosol)
   Genes: (UNPIN0025CG0280) or (UNPIN0675CG0070) or (UNPIN0037CG0160) or (UNPIN0032CG0410) or (UNPIN1489CG0030) or (UNPIN0001CG0560) or (UNPIN0032CG0280) or (UNPIN1254CG0010) or (UNPIN0037CG0160 and UNPIN0032CG0410) or (UNPIN1254CG0010 and UNPIN0675CG0070) or (UNPIN0668CG0030 and UNPIN0658CG0020) or (UNPIN0039CG0040) or (UNPIN2265CG0010)
2. ATP:nucleoside-diphosphate phosphatransferase
   ATP + dADP → ADP + dATP  (cytosol)
   Genes: (UNPIN0025CG0280) or (UNPIN0098CG0240) or (UNPIN0675CG0070) or (UNPIN0188CG0270) or (UNPIN0006CG0570) or (UNPIN0001CG0490) or (UNPIN0029CG0330) or (UNPIN0007CG0140) or (UNPIN1489CG0030) or (UNPIN1254CG0010) or (UNPIN0497CG0040 and UNPIN2367CG0020) or (UNPIN1254CG0010 and UNPIN0675CG0070) or (UNPIN1599CG0050) or (UNPIN0043CG0060) or (UNPIN0159CG0240 and UNPIN0848CG0030) or (UNPIN0464CG0120) or (UNPIN0002CG0710) or (UNPIN0604CG0040) or (UNPIN0396CG0050) or (UNPIN2265CG0010) or (UNPIN1599CG0040)
Subsystem: adenosine deoxyribonucleotides de novo biosynthesis

1. L-Arginine carboxy-lyase
   L-arginine + H+ → agmatine + CO2  (cytosol)
   Genes: UNPIN0009CG0340
2. Agmatine amidinohydrolase
   H2O + agmatine → urea + putrescine  (cytosol)
   Genes: UNPIN0006CG0100
Subsystem: putrescine biosynthesis I

1. L-Arginine carboxy-lyase
   L-arginine + H+ → agmatine + CO2  (cytosol)
   Genes: UNPIN0009CG0340
2. Agmatine amidinohydrolase
   H2O + agmatine → urea + putrescine  (cytosol)
   Genes: UNPIN0006CG0100
Subsystem: L-arginine degradation III (arginine decarboxylase/agmatinase pathway)

1. L-Alanine:glyoxylate aminotransferase
   glyoxylate + L-alanine ⇌ glycine + pyruvate  (cytosol)
   Genes: (UNPIN1883CG0030 and UNPIN0050CG0270) or (UNPIN1883CG0020 and UNPIN1883CG0030 and UNPIN0050CG0270) or (UNPIN1883CG0020) or (UNPIN0061CG0350 and UNPIN2679CG0040 and UNPIN0105CG0130)
Subsystem: glycine biosynthesis III

1. L-Alanine:2-oxoglutarate aminotransferase
   2-oxoglutarate + L-alanine ⇌ L-glutamate + pyruvate  (cytosol)
   Genes: (UNPIN0061CG0350 and UNPIN2679CG0040 and UNPIN0105CG0130) or (UNPIN1883CG0020) or (UNPIN0061CG0350) or (UNPIN1883CG0030 and UNPIN0050CG0270) or (UNPIN1883CG0020 and UNPIN1883CG0030 and UNPIN0050CG0270) or (UNPIN2679CG0040 and UNPIN0105CG0130)
Subsystem: L-alanine degradation III

1. L-Alanine:2-oxoglutarate aminotransferase
   2-oxoglutarate + L-alanine ⇌ L-glutamate + pyruvate  (cytosol)
   Genes: (UNPIN0061CG0350 and UNPIN2679CG0040 and UNPIN0105CG0130) or (UNPIN1883CG0020) or (UNPIN0061CG0350) or (UNPIN1883CG0030 and UNPIN0050CG0270) or (UNPIN1883CG0020 and UNPIN1883CG0030 and UNPIN0050CG0270) or (UNPIN2679CG0040 and UNPIN0105CG0130)
2. (R)-Lactate:NAD+ oxidoreductase
   (R)-lactate + NAD+ ⇌ pyruvate + NADH + H+  (cytosol)
   Genes: (UNPIN0280CG0030) or (UNPIN0084CG0250)
Subsystem: PWY-8188

1. L-Alanine:2-oxoglutarate aminotransferase
   2-oxoglutarate + L-alanine ⇌ L-glutamate + pyruvate  (cytosol)
   Genes: (UNPIN0061CG0350 and UNPIN2679CG0040 and UNPIN0105CG0130) or (UNPIN1883CG0020) or (UNPIN0061CG0350) or (UNPIN1883CG0030 and UNPIN0050CG0270) or (UNPIN1883CG0020 and UNPIN1883CG0030 and UNPIN0050CG0270) or (UNPIN2679CG0040 and UNPIN0105CG0130)
Subsystem: PWY-8189

1. L-Alanine:2-oxoglutarate aminotransferase
   2-oxoglutarate + L-alanine ⇌ L-glutamate + pyruvate  (cytosol)
   Genes: (UNPIN0061CG0350 and UNPIN2679CG0040 and UNPIN0105CG0130) or (UNPIN1883CG0020) or (UNPIN0061CG0350) or (UNPIN1883CG0030 and UNPIN0050CG0270) or (UNPIN1883CG0020 and UNPIN1883CG0030 and UNPIN0050CG0270) or (UNPIN2679CG0040 and UNPIN0105CG0130)
Subsystem: L-alanine biosynthesis II

1. L-Alanine:NAD+ oxidoreductase (deaminating)
   L-alanine + H2O + NAD+ ⇌ pyruvate + ammonium + NADH + H+  (cytosol)
   Genes: UNPIN1168CG0040
Subsystem: L-alanine degradation IV

1. Ethanol:NAD+ oxidoreductase
   ethanol + NAD+ ⇌ acetaldehyde + NADH + H+  (cytosol)
   Genes: (UNPIN0460CG0010) or (UNPIN0889CG0020) or (UNPIN2812CG0010 and UNPIN1120CG0040) or (UNPIN0250CG0020) or (UNPIN0280CG0070) or (UNPIN0053CG0130) or (UNPIN0889CG0010) or (UNPIN2812CG0010 and UNPIN1120CG0030 and UNPIN2893CG0010 and UNPIN2591CG0010 and UNPIN0460CG0010 and UNPIN1120CG0040) or (UNPIN0889CG0010 and UNPIN0889CG0020) or (UNPIN0566CG0030) or (UNPIN0018CG0230)
Subsystem: pyruvate fermentation to ethanol I

1. Ethanol:NAD+ oxidoreductase
   ethanol + NAD+ ⇌ acetaldehyde + NADH + H+  (cytosol)
   Genes: (UNPIN0460CG0010) or (UNPIN0889CG0020) or (UNPIN2812CG0010 and UNPIN1120CG0040) or (UNPIN0250CG0020) or (UNPIN0280CG0070) or (UNPIN0053CG0130) or (UNPIN0889CG0010) or (UNPIN2812CG0010 and UNPIN1120CG0030 and UNPIN2893CG0010 and UNPIN2591CG0010 and UNPIN0460CG0010 and UNPIN1120CG0040) or (UNPIN0889CG0010 and UNPIN0889CG0020) or (UNPIN0566CG0030) or (UNPIN0018CG0230)
Subsystem: ethanol degradation I

1. Ethanol:NAD+ oxidoreductase
   ethanol + NAD+ ⇌ acetaldehyde + NADH + H+  (cytosol)
   Genes: (UNPIN0460CG0010) or (UNPIN0889CG0020) or (UNPIN2812CG0010 and UNPIN1120CG0040) or (UNPIN0250CG0020) or (UNPIN0280CG0070) or (UNPIN0053CG0130) or (UNPIN0889CG0010) or (UNPIN2812CG0010 and UNPIN1120CG0030 and UNPIN2893CG0010 and UNPIN2591CG0010 and UNPIN0460CG0010 and UNPIN1120CG0040) or (UNPIN0889CG0010 and UNPIN0889CG0020) or (UNPIN0566CG0030) or (UNPIN0018CG0230)
Subsystem: pyruvate fermentation to ethanol III

1. Ethanol:NAD+ oxidoreductase
   ethanol + NAD+ ⇌ acetaldehyde + NADH + H+  (cytosol)
   Genes: (UNPIN0460CG0010) or (UNPIN0889CG0020) or (UNPIN2812CG0010 and UNPIN1120CG0040) or (UNPIN0250CG0020) or (UNPIN0280CG0070) or (UNPIN0053CG0130) or (UNPIN0889CG0010) or (UNPIN2812CG0010 and UNPIN1120CG0030 and UNPIN2893CG0010 and UNPIN2591CG0010 and UNPIN0460CG0010 and UNPIN1120CG0040) or (UNPIN0889CG0010 and UNPIN0889CG0020) or (UNPIN0566CG0030) or (UNPIN0018CG0230)
Subsystem: pyruvate fermentation to ethanol II

1. Ethanol:NAD+ oxidoreductase
   ethanol + NAD+ ⇌ acetaldehyde + NADH + H+  (cytosol)
   Genes: (UNPIN0460CG0010) or (UNPIN0889CG0020) or (UNPIN2812CG0010 and UNPIN1120CG0040) or (UNPIN0250CG0020) or (UNPIN0280CG0070) or (UNPIN0053CG0130) or (UNPIN0889CG0010) or (UNPIN2812CG0010 and UNPIN1120CG0030 and UNPIN2893CG0010 and UNPIN2591CG0010 and UNPIN0460CG0010 and UNPIN1120CG0040) or (UNPIN0889CG0010 and UNPIN0889CG0020) or (UNPIN0566CG0030) or (UNPIN0018CG0230)
Subsystem: acetaldehyde biosynthesis I

1. alpha,alpha-trehalase
   α,α-trehalose + H2O → β-D-glucopyranose + α-D-glucopyranose  (cytosol)
   Genes: (UNPIN2027CG0020) or (UNPIN0048CG0230) or (UNPIN0062CG0270) or (UNPIN0379CG0060) or (UNPIN0021CG0620) or (UNPIN0298CG0090) or (UNPIN0179CG0250) or (UNPIN2027CG0030) or (UNPIN0062CG0270 and UNPIN0048CG0230) or (UNPIN2027CG0020 and UNPIN0179CG0250)
2. alpha-D-Glucose 1-epimerase
   α-D-glucopyranose ⇌ β-D-glucopyranose  (cytosol)
   Genes: (UNPIN0279CG0190) or (UNPIN0554CG0030)
Subsystem: trehalose degradation VI (periplasmic)

1. 1-hydroxylase
   octane + dioxygen + 2 a reduced rubredoxin + 2 H+ → octan-1-ol + H2O + 2 an oxidized rubredoxin  (cytosol)
   Genes: UNPIN0156CG0120
Subsystem: octane oxidation

1. Allantoate amidinohydrolase
   H2O + allantoate → (S)-ureidoglycolate + urea  (cytosol)
   Genes: UNPIN0493CG0130
Subsystem: allantoin degradation to ureidoglycolate I (urea producing)

1. alpha-galactosidase
   melibiose + H2O → Galactose + D-glucopyranose  (cytosol)
   Genes: (UNPIN0260CG0240) or (UNPIN0598CG0070) or (UNPIN0260CG0250) or (UNPIN0260CG0240 and UNPIN0260CG0250) or (UNPIN0598CG0070 and UNPIN0260CG0240 and UNPIN0260CG0250)
Subsystem: melibiose degradation

1. Aminoacetone:oxygen oxidoreductase(deaminating)(flavin-containing)
   aminoacetone + H2O + dioxygen → methylglyoxal + ammonium + hydrogen peroxide  (cytosol)
   Genes: (UNPIN0539CG0010) or (UNPIN0085CG0280) or (UNPIN0579CG0030) or (UNPIN0084CG0330)
Subsystem: L-threonine degradation III (to methylglyoxal)

1. 2-Amino-3-carboxymuconate semialdehyde carboxy-lyase
   H+ + 2-amino-3-carboxymuconate-6-semialdehyde → (2Z,4E)-2-amino-6-oxohexa-2,4-dienoate + CO2  (cytosol)
   Genes: UNPIN0133CG0260
Subsystem: 2-nitrobenzoate degradation I

1. Chorismate pyruvate-lyase (amino-accepting)
   chorismate + L-glutamine → H+ + anthranilate + L-glutamate + pyruvate  (cytosol)
   Genes: (UNPIN0005CG0080) or (UNPIN0509CG0080) or (UNPIN0039CG0140) or (UNPIN0611CG0100)
Subsystem: acridone alkaloid biosynthesis

1. Chorismate pyruvate-lyase (amino-accepting)
   chorismate + L-glutamine → H+ + anthranilate + L-glutamate + pyruvate  (cytosol)
   Genes: (UNPIN0005CG0080) or (UNPIN0509CG0080) or (UNPIN0039CG0140) or (UNPIN0611CG0100)
Subsystem: 4-hydroxy-2(1H)-quinolone biosynthesis

1. rxn01178
   3 H+ + 3 malonyl-CoA + (E)-4-coumaroyl-CoA → naringenin chalcone + 3 CO2 + 4 coenzyme A  (cytosol)
   Genes: (UNPIN0159CG0230 and UNPIN0848CG0020 and UNPIN0687CG0020) or (UNPIN0159CG0230 and UNPIN0848CG0020) or (UNPIN0687CG0020)
2. Naringenin chalcone isomerase
   naringenin chalcone → (2S)-naringenin  (cytosol)
   Genes: UNPIN0892CG0030
Subsystem: flavonoid biosynthesis (in equisetum)

1. Arachidonate:oxygen 15-oxidoreductase
   arachidonate + dioxygen → (15S)-HpETE  (cytosol)
   Genes: (UNPIN0266CG0190 and UNPIN2136CG0010 and UNPIN0266CG0200 and UNPIN0126CG0010) or (UNPIN0266CG0210 and UNPIN0458CG0010 and UNPIN2136CG0020 and UNPIN1872CG0010) or (UNPIN0266CG0200 and UNPIN0461CG0010 and UNPIN3859CG0010 and UNPIN0073CG0210 and UNPIN0266CG0190 and UNPIN0275CG0010 and UNPIN0126CG0010 and UNPIN0073CG0240 and UNPIN2136CG0010 and UNPIN1872CG0020)
Subsystem: lipoxin biosynthesis

1. L-Arginine carboxy-lyase
   L-arginine + H+ → agmatine + CO2  (cytosol)
   Genes: UNPIN0009CG0340
2. S-Adenosyl-L-methionine carboxy-lyase
   S-adenosyl-L-methionine + H+ → CO2 + S-adenosyl 3-(methylsulfanyl)propylamine  (cytosol)
   Genes: (UNPIN0805CG0120) or (UNPIN0029CG0040) or (UNPIN0704CG0060) or (UNPIN0805CG0110) or (UNPIN0805CG0120 and UNPIN0029CG0040)
Subsystem: spermidine biosynthesis III

1. L-Arginine carboxy-lyase
   L-arginine + H+ → agmatine + CO2  (cytosol)
   Genes: UNPIN0009CG0340
Subsystem: arginine dependent acid resistance

1. L-Arginine amidinohydrolase
   H2O + L-arginine ⇌ urea + L-ornithine  (cytosol)
   Genes: UNPIN0125CG0120
2. L-Ornithine carboxy-lyase
   H+ + L-ornithine → CO2 + putrescine  (cytosol)
   Genes: (UNPIN0029CG0040) or (UNPIN0805CG0120) or (UNPIN0088CG0500) or (UNPIN1032CG0070) or (UNPIN1032CG0110 and UNPIN1032CG0100 and UNPIN1032CG0080 and UNPIN2883CG0020) or (UNPIN0805CG0120 and UNPIN0029CG0040) or (UNPIN0088CG0490)
Subsystem: putrescine biosynthesis III

1. L-Arginine amidinohydrolase
   H2O + L-arginine ⇌ urea + L-ornithine  (cytosol)
   Genes: UNPIN0125CG0120
2. L-Ornithine ammonia-lyase(cyclizing)
   L-ornithine → L-proline + ammonium  (cytosol)
   Genes: UNPIN1168CG0040
Subsystem: L-arginine degradation VII (arginase 3 pathway)

1. L-Tryptophan decarboxy-lyase
   H+ + L-tryptophan → tryptamine + CO2  (cytosol)
   Genes: (UNPIN1974CG0010 and UNPIN1456CG0010) or (UNPIN0501CG0090) or (UNPIN0597CG0070) or (UNPIN0045CG0280) or (UNPIN0501CG0070) or (UNPIN0501CG0090 and UNPIN0501CG0100) or (UNPIN0448CG0110) or (UNPIN0501CG0090 and UNPIN0501CG0100 and UNPIN0501CG0070) or (UNPIN0448CG0120 and UNPIN0448CG0140 and UNPIN0448CG0110) or (UNPIN0501CG0100) or (UNPIN0448CG0120 and UNPIN0448CG0140)
Subsystem: hydroxycinnamic acid serotonin amides biosynthesis

1. L-Tryptophan decarboxy-lyase
   H+ + L-tryptophan → tryptamine + CO2  (cytosol)
   Genes: (UNPIN1974CG0010 and UNPIN1456CG0010) or (UNPIN0501CG0090) or (UNPIN0597CG0070) or (UNPIN0045CG0280) or (UNPIN0501CG0070) or (UNPIN0501CG0090 and UNPIN0501CG0100) or (UNPIN0448CG0110) or (UNPIN0501CG0090 and UNPIN0501CG0100 and UNPIN0501CG0070) or (UNPIN0448CG0120 and UNPIN0448CG0140 and UNPIN0448CG0110) or (UNPIN0501CG0100) or (UNPIN0448CG0120 and UNPIN0448CG0140)
Subsystem: beta-carboline biosynthesis

1. L-Tryptophan decarboxy-lyase
   H+ + L-tryptophan → tryptamine + CO2  (cytosol)
   Genes: (UNPIN1974CG0010 and UNPIN1456CG0010) or (UNPIN0501CG0090) or (UNPIN0597CG0070) or (UNPIN0045CG0280) or (UNPIN0501CG0070) or (UNPIN0501CG0090 and UNPIN0501CG0100) or (UNPIN0448CG0110) or (UNPIN0501CG0090 and UNPIN0501CG0100 and UNPIN0501CG0070) or (UNPIN0448CG0120 and UNPIN0448CG0140 and UNPIN0448CG0110) or (UNPIN0501CG0100) or (UNPIN0448CG0120 and UNPIN0448CG0140)
2. 3-alpha(S)-Strictosidine tryptamine-lyase
   tryptamine + secologanin → 3-α(S)-strictosidine + H2O  (cytosol)
   Genes: UNPIN0003CG0370
Subsystem: secologanin and strictosidine biosynthesis

1. L-Tryptophan decarboxy-lyase
   H+ + L-tryptophan → tryptamine + CO2  (cytosol)
   Genes: (UNPIN1974CG0010 and UNPIN1456CG0010) or (UNPIN0501CG0090) or (UNPIN0597CG0070) or (UNPIN0045CG0280) or (UNPIN0501CG0070) or (UNPIN0501CG0090 and UNPIN0501CG0100) or (UNPIN0448CG0110) or (UNPIN0501CG0090 and UNPIN0501CG0100 and UNPIN0501CG0070) or (UNPIN0448CG0120 and UNPIN0448CG0140 and UNPIN0448CG0110) or (UNPIN0501CG0100) or (UNPIN0448CG0120 and UNPIN0448CG0140)
2. Tryptamine:oxygen oxidoreductase(deaminating)(flavin-containing)
   tryptamine + H2O + dioxygen → ammonium + (indol-3-yl)acetaldehyde + hydrogen peroxide  (cytosol)
   Genes: (UNPIN1287CG0010 and UNPIN0539CG0030 and UNPIN0904CG0050 and UNPIN0539CG0040 and UNPIN0628CG0010 and UNPIN0111CG0130) or (UNPIN0026CG0130)
Subsystem: L-tryptophan degradation VI (via tryptamine)

1. L-Tryptophan decarboxy-lyase
   H+ + L-tryptophan → tryptamine + CO2  (cytosol)
   Genes: (UNPIN1974CG0010 and UNPIN1456CG0010) or (UNPIN0501CG0090) or (UNPIN0597CG0070) or (UNPIN0045CG0280) or (UNPIN0501CG0070) or (UNPIN0501CG0090 and UNPIN0501CG0100) or (UNPIN0448CG0110) or (UNPIN0501CG0090 and UNPIN0501CG0100 and UNPIN0501CG0070) or (UNPIN0448CG0120 and UNPIN0448CG0140 and UNPIN0448CG0110) or (UNPIN0501CG0100) or (UNPIN0448CG0120 and UNPIN0448CG0140)
2. RXN-19124
   4-hydroxy-L-tryptophan + H+ → 4-hydroxytryptamine + CO2  (cytosol)
   Genes: (UNPIN0448CG0110) or (UNPIN0597CG0070) or (UNPIN0448CG0120 and UNPIN0448CG0140) or (UNPIN0501CG0100) or (UNPIN0045CG0280) or (UNPIN0501CG0070) or (UNPIN1974CG0010 and UNPIN1456CG0010) or (UNPIN0501CG0090) or (UNPIN0501CG0090 and UNPIN0501CG0100) or (UNPIN0448CG0120 and UNPIN0448CG0140 and UNPIN0448CG0110) or (UNPIN0501CG0090 and UNPIN0501CG0100 and UNPIN0501CG0070)
Subsystem: psilocybin biosynthesis

1. L-Aspartate:ammonia ligase (AMP-forming)
   ATP + ammonium + L-aspartate → diphosphate + AMP + L-asparagine + H+  (cytosol)
   Genes: UNPIN0438CG0080
Subsystem: L-asparagine biosynthesis II

1. L-aspartate:L-glutamine amido-ligase (AMP-forming)
   ATP + L-aspartate + L-glutamine + H2O → AMP + diphosphate + L-asparagine + L-glutamate + H+  (cytosol)
   Genes: (UNPIN0438CG0080) or (UNPIN0141CG0140)
Subsystem: L-asparagine biosynthesis I

1. L-Aspartate:2-oxoglutarate aminotransferase
   L-aspartate + 2-oxoglutarate ⇌ oxaloacetate + L-glutamate  (cytosol)
   Genes: (UNPIN0105CG0060) or (UNPIN0046CG0300) or (UNPIN0071CG0270) or (UNPIN0612CG0050)
Subsystem: L-aspartate biosynthesis

1. L-Aspartate:2-oxoglutarate aminotransferase
   L-aspartate + 2-oxoglutarate ⇌ oxaloacetate + L-glutamate  (cytosol)
   Genes: (UNPIN0105CG0060) or (UNPIN0046CG0300) or (UNPIN0071CG0270) or (UNPIN0612CG0050)
2. (S)-malate:NAD+ oxidoreductase
   (S)-malate + NAD+ ⇌ oxaloacetate + NADH + H+  (cytosol)
   Genes: (UNPIN0032CG0130) or (UNPIN0111CG0020) or (UNPIN0175CG0090) or (UNPIN0136CG0270) or (UNPIN0350CG0120) or (UNPIN0350CG0120 and UNPIN0111CG0020)
Subsystem: L-aspartate degradation II

1. L-Aspartate:2-oxoglutarate aminotransferase
   L-aspartate + 2-oxoglutarate ⇌ oxaloacetate + L-glutamate  (cytosol)
   Genes: (UNPIN0105CG0060) or (UNPIN0046CG0300) or (UNPIN0071CG0270) or (UNPIN0612CG0050)
Subsystem: L-aspartate degradation I

1. L-Aspartate:2-oxoglutarate aminotransferase
   L-aspartate + 2-oxoglutarate ⇌ oxaloacetate + L-glutamate  (cytosol)
   Genes: (UNPIN0105CG0060) or (UNPIN0046CG0300) or (UNPIN0071CG0270) or (UNPIN0612CG0050)
Subsystem: L-glutamate degradation II

1. L-Asparagine amidohydrolase
   L-asparagine + H2O → L-aspartate + ammonium  (cytosol)
   Genes: (UNPIN0901CG0030) or (UNPIN2590CG0010 and UNPIN0085CG0160)
Subsystem: superpathway of L-aspartate and L-asparagine biosynthesis

1. L-Asparagine amidohydrolase
   L-asparagine + H2O → L-aspartate + ammonium  (cytosol)
   Genes: (UNPIN0901CG0030) or (UNPIN2590CG0010 and UNPIN0085CG0160)
Subsystem: L-asparagine degradation I

1. L-Aspartate-4-semialdehyde:NADP+ oxidoreductase (phosphorylating)
   L-aspartate 4-semialdehyde + phosphate + NADP+ ⇌ L-aspartyl-4-phosphate + NADPH + H+  (cytosol)
   Genes: UNPIN0548CG0090 and UNPIN0501CG0010
2. ATP:L-aspartate 4-phosphotransferase
   L-aspartate + ATP → L-aspartyl-4-phosphate + ADP  (cytosol)
   Genes: (UNPIN1303CG0010) or (UNPIN0007CG0460)
Subsystem: platensimycin biosynthesis

1. L-Aspartate-4-semialdehyde:NADP+ oxidoreductase (phosphorylating)
   L-aspartate 4-semialdehyde + phosphate + NADP+ ⇌ L-aspartyl-4-phosphate + NADPH + H+  (cytosol)
   Genes: UNPIN0548CG0090 and UNPIN0501CG0010
2. ATP:L-aspartate 4-phosphotransferase
   L-aspartate + ATP → L-aspartyl-4-phosphate + ADP  (cytosol)
   Genes: (UNPIN1303CG0010) or (UNPIN0007CG0460)
Subsystem: cremeomycin biosynthesis

1. L-Aspartate-4-semialdehyde:NADP+ oxidoreductase (phosphorylating)
   L-aspartate 4-semialdehyde + phosphate + NADP+ ⇌ L-aspartyl-4-phosphate + NADPH + H+  (cytosol)
   Genes: UNPIN0548CG0090 and UNPIN0501CG0010
2. ATP:L-aspartate 4-phosphotransferase
   L-aspartate + ATP → L-aspartyl-4-phosphate + ADP  (cytosol)
   Genes: (UNPIN1303CG0010) or (UNPIN0007CG0460)
Subsystem: norspermidine biosynthesis

1. L-Aspartate-4-semialdehyde:NADP+ oxidoreductase (phosphorylating)
   L-aspartate 4-semialdehyde + phosphate + NADP+ ⇌ L-aspartyl-4-phosphate + NADPH + H+  (cytosol)
   Genes: UNPIN0548CG0090 and UNPIN0501CG0010
2. ATP:L-aspartate 4-phosphotransferase
   L-aspartate + ATP → L-aspartyl-4-phosphate + ADP  (cytosol)
   Genes: (UNPIN1303CG0010) or (UNPIN0007CG0460)
Subsystem: spermidine biosynthesis II

1. L-Aspartate-4-semialdehyde:NADP+ oxidoreductase (phosphorylating)
   L-aspartate 4-semialdehyde + phosphate + NADP+ ⇌ L-aspartyl-4-phosphate + NADPH + H+  (cytosol)
   Genes: UNPIN0548CG0090 and UNPIN0501CG0010
2. ATP:L-aspartate 4-phosphotransferase
   L-aspartate + ATP → L-aspartyl-4-phosphate + ADP  (cytosol)
   Genes: (UNPIN1303CG0010) or (UNPIN0007CG0460)
Subsystem: L-methionine biosynthesis IV

1. L-Aspartate-4-semialdehyde:NADP+ oxidoreductase (phosphorylating)
   L-aspartate 4-semialdehyde + phosphate + NADP+ ⇌ L-aspartyl-4-phosphate + NADPH + H+  (cytosol)
   Genes: UNPIN0548CG0090 and UNPIN0501CG0010
2. ATP:L-aspartate 4-phosphotransferase
   L-aspartate + ATP → L-aspartyl-4-phosphate + ADP  (cytosol)
   Genes: (UNPIN1303CG0010) or (UNPIN0007CG0460)
Subsystem: grixazone biosynthesis

1. ATP:citrate oxaloacetate-lyase ((pro-3S)-CH2COO- ->acetyl-CoA)
   citrate + coenzyme A + ATP → oxaloacetate + acetyl-CoA + phosphate + ADP  (cytosol)
   Genes: (UNPIN0033CG0320) or (UNPIN0659CG0090)
Subsystem: acetyl-CoA biosynthesis III (from citrate)

1. ATP synthase (four protons for one ATP)
   ATP [cytosol] + H2O [cytosol] + 3 H+ [cytosol] ⇌ ADP [cytosol] + phosphate [cytosol] + 4 H+ [extracellular]
   Genes: (UNPIN0054CG0350) or (UNPIN0489CG0040) or (UNPIN0036CG0040) or (UNPIN1825CG0030) or (UNPIN1825CG0020 and UNPIN1421CG0070) or (UNPIN0029CG0260) or (UNPIN0311CG0090) or (UNPIN1276CG0030) or (UNPIN0021CG0300) or (UNPIN0196CG0010) or (UNPIN0565CG0080) or (UNPIN0351CG0020)
Subsystem: ATP biosynthesis

1. p-cumic alcohol:NAD+ oxidoreductase
   betaine aldehyde + NAD+ + H2O ⇌ 2 H+ + glycine betaine + NADH  (cytosol)
   Genes: (UNPIN0272CG0170 and UNPIN0266CG0050) or (UNPIN0031CG0550)
Subsystem: glycine betaine biosynthesis II (Gram-positive bacteria)

1. Choline dehydrogenase
   choline + an oxidized electron carrier ⇌ betaine aldehyde + a reduced two electron carrier  (cytosol)
   Genes: (UNPIN1082CG0020 and UNPIN0093CG0010) or (UNPIN0031CG0550 and UNPIN0031CG0560) or (UNPIN0031CG0550)
2. p-cumic alcohol:NAD+ oxidoreductase
   betaine aldehyde + NAD+ + H2O ⇌ 2 H+ + glycine betaine + NADH  (cytosol)
   Genes: (UNPIN0272CG0170 and UNPIN0266CG0050) or (UNPIN0031CG0550)
Subsystem: choline degradation I

1. Choline dehydrogenase
   choline + an oxidized electron carrier ⇌ betaine aldehyde + a reduced two electron carrier  (cytosol)
   Genes: (UNPIN1082CG0020 and UNPIN0093CG0010) or (UNPIN0031CG0550 and UNPIN0031CG0560) or (UNPIN0031CG0550)
2. p-cumic alcohol:NAD+ oxidoreductase
   betaine aldehyde + NAD+ + H2O ⇌ 2 H+ + glycine betaine + NADH  (cytosol)
   Genes: (UNPIN0272CG0170 and UNPIN0266CG0050) or (UNPIN0031CG0550)
Subsystem: glycine betaine biosynthesis I (Gram-negative bacteria)

1. p-cumic alcohol:NAD+ oxidoreductase
   betaine aldehyde + NAD+ + H2O ⇌ 2 H+ + glycine betaine + NADH  (cytosol)
   Genes: (UNPIN0272CG0170 and UNPIN0266CG0050) or (UNPIN0031CG0550)
Subsystem: choline degradation IV

1. p-cumic alcohol:NAD+ oxidoreductase
   betaine aldehyde + NAD+ + H2O ⇌ 2 H+ + glycine betaine + NADH  (cytosol)
   Genes: (UNPIN0272CG0170 and UNPIN0266CG0050) or (UNPIN0031CG0550)
Subsystem: glycine betaine biosynthesis III (plants)

1. beta-D-glucuronoside glucuronosohydrolase
   a β-D-glucuronoside + H2O → D-glucopyranuronate + an alcohol  (cytosol)
   Genes: UNPIN0509CG0200
2. RXN-14693
   D-glucopyranuronate ⇌ aldehydo-D-glucuronate  (cytosol)
Subsystem: beta-D-glucuronide and D-glucuronate degradation

1. 5,6-Dihydrouracil amidohydrolase
   H2O + 5,6-dihydrouracil ⇌ H+ + 3-ureidopropanoate  (cytosol)
   Genes: UNPIN0150CG0160
2. N-Carbamoyl-beta-alanine amidohydrolase
   3-ureidopropanoate + H2O + 2 H+ → β-alanine + ammonium + CO2  (cytosol)
   Genes: UNPIN0060CG0310 and UNPIN0060CG0300
Subsystem: uracil degradation I (reductive)

1. L-Isoleucine:2-oxoglutarate aminotransferase
   L-isoleucine + 2-oxoglutarate ⇌ L-glutamate + (3S)-3-methyl-2-oxopentanoate  (cytosol)
   Genes: (UNPIN0010CG0320) or (UNPIN0338CG0040 and UNPIN0764CG0060) or (UNPIN0012CG0270) or (UNPIN0764CG0060) or (UNPIN1595CG0010) or (UNPIN0338CG0040 and UNPIN1595CG0010 and UNPIN0764CG0060)
2. RXN-18448
   ATP + 2-methylbutanoate + coenzyme A → diphosphate + AMP + (2S)-2-methylbutanoyl-CoA  (cytosol)
   Genes: UNPIN1365CG0040
Subsystem: L-isoleucine biosynthesis V

1. L-Isoleucine:2-oxoglutarate aminotransferase
   L-isoleucine + 2-oxoglutarate ⇌ L-glutamate + (3S)-3-methyl-2-oxopentanoate  (cytosol)
   Genes: (UNPIN0010CG0320) or (UNPIN0338CG0040 and UNPIN0764CG0060) or (UNPIN0012CG0270) or (UNPIN0764CG0060) or (UNPIN1595CG0010) or (UNPIN0338CG0040 and UNPIN1595CG0010 and UNPIN0764CG0060)
Subsystem: L-isoleucine degradation II

1. L-Isoleucine:2-oxoglutarate aminotransferase
   L-isoleucine + 2-oxoglutarate ⇌ L-glutamate + (3S)-3-methyl-2-oxopentanoate  (cytosol)
   Genes: (UNPIN0010CG0320) or (UNPIN0338CG0040 and UNPIN0764CG0060) or (UNPIN0012CG0270) or (UNPIN0764CG0060) or (UNPIN1595CG0010) or (UNPIN0338CG0040 and UNPIN1595CG0010 and UNPIN0764CG0060)
Subsystem: PWY-8184

1. L-Isoleucine:2-oxoglutarate aminotransferase
   L-isoleucine + 2-oxoglutarate ⇌ L-glutamate + (3S)-3-methyl-2-oxopentanoate  (cytosol)
   Genes: (UNPIN0010CG0320) or (UNPIN0338CG0040 and UNPIN0764CG0060) or (UNPIN0012CG0270) or (UNPIN0764CG0060) or (UNPIN1595CG0010) or (UNPIN0338CG0040 and UNPIN1595CG0010 and UNPIN0764CG0060)
Subsystem: anteiso-branched-chain fatty acid biosynthesis

1. L-Leucine:2-oxoglutarate aminotransferase
   L-leucine + 2-oxoglutarate ⇌ L-glutamate + 4-methyl-2-oxopentanoate  (cytosol)
   Genes: (UNPIN0010CG0320) or (UNPIN0338CG0040 and UNPIN0764CG0060) or (UNPIN0764CG0060) or (UNPIN0012CG0270) or (UNPIN0338CG0040 and UNPIN1595CG0010 and UNPIN0764CG0060) or (UNPIN1595CG0010)
Subsystem: odd iso-branched-chain fatty acid biosynthesis

1. L-Leucine:2-oxoglutarate aminotransferase
   L-leucine + 2-oxoglutarate ⇌ L-glutamate + 4-methyl-2-oxopentanoate  (cytosol)
   Genes: (UNPIN0010CG0320) or (UNPIN0338CG0040 and UNPIN0764CG0060) or (UNPIN0764CG0060) or (UNPIN0012CG0270) or (UNPIN0338CG0040 and UNPIN1595CG0010 and UNPIN0764CG0060) or (UNPIN1595CG0010)
Subsystem: L-leucine degradation V (oxidative Stickland reaction)

1. L-Leucine:2-oxoglutarate aminotransferase
   L-leucine + 2-oxoglutarate ⇌ L-glutamate + 4-methyl-2-oxopentanoate  (cytosol)
   Genes: (UNPIN0010CG0320) or (UNPIN0338CG0040 and UNPIN0764CG0060) or (UNPIN0764CG0060) or (UNPIN0012CG0270) or (UNPIN0338CG0040 and UNPIN1595CG0010 and UNPIN0764CG0060) or (UNPIN1595CG0010)
Subsystem: L-leucine degradation IV (Stickland reaction)

1. L-Leucine:2-oxoglutarate aminotransferase
   L-leucine + 2-oxoglutarate ⇌ L-glutamate + 4-methyl-2-oxopentanoate  (cytosol)
   Genes: (UNPIN0010CG0320) or (UNPIN0338CG0040 and UNPIN0764CG0060) or (UNPIN0764CG0060) or (UNPIN0012CG0270) or (UNPIN0338CG0040 and UNPIN1595CG0010 and UNPIN0764CG0060) or (UNPIN1595CG0010)
Subsystem: L-leucine degradation III

1. L-Valine:2-oxoglutarate aminotransferase
   L-valine + 2-oxoglutarate ⇌ L-glutamate + 3-methyl-2-oxobutanoate  (cytosol)
   Genes: (UNPIN0010CG0320) or (UNPIN0338CG0040 and UNPIN0764CG0060) or (UNPIN0764CG0060) or (UNPIN0012CG0270) or (UNPIN1595CG0010) or (UNPIN0338CG0040 and UNPIN1595CG0010 and UNPIN0764CG0060)
Subsystem: L-alanine biosynthesis I

1. L-Valine:2-oxoglutarate aminotransferase
   L-valine + 2-oxoglutarate ⇌ L-glutamate + 3-methyl-2-oxobutanoate  (cytosol)
   Genes: (UNPIN0010CG0320) or (UNPIN0338CG0040 and UNPIN0764CG0060) or (UNPIN0764CG0060) or (UNPIN0012CG0270) or (UNPIN1595CG0010) or (UNPIN0338CG0040 and UNPIN1595CG0010 and UNPIN0764CG0060)
Subsystem: L-valine degradation II

1. L-Valine:2-oxoglutarate aminotransferase
   L-valine + 2-oxoglutarate ⇌ L-glutamate + 3-methyl-2-oxobutanoate  (cytosol)
   Genes: (UNPIN0010CG0320) or (UNPIN0338CG0040 and UNPIN0764CG0060) or (UNPIN0764CG0060) or (UNPIN0012CG0270) or (UNPIN1595CG0010) or (UNPIN0338CG0040 and UNPIN1595CG0010 and UNPIN0764CG0060)
Subsystem: even iso-branched-chain fatty acid biosynthesis

1. L-Valine:2-oxoglutarate aminotransferase
   L-valine + 2-oxoglutarate ⇌ L-glutamate + 3-methyl-2-oxobutanoate  (cytosol)
   Genes: (UNPIN0010CG0320) or (UNPIN0338CG0040 and UNPIN0764CG0060) or (UNPIN0764CG0060) or (UNPIN0012CG0270) or (UNPIN1595CG0010) or (UNPIN0338CG0040 and UNPIN1595CG0010 and UNPIN0764CG0060)
Subsystem: L-valine degradation III (oxidative Stickland reaction)

1. 4-Carboxymethylenebut-2-en-4-olide lactonohydrolase
   cis-dienelactone + H2O → 2-maleylacetate + H+  (cytosol)
   Genes: (UNPIN0509CG0060) or (UNPIN0080CG0050) or (UNPIN0180CG0070 and UNPIN0180CG0060 and UNPIN1844CG0010 and UNPIN1844CG0020) or (UNPIN0180CG0070 and UNPIN1844CG0030 and UNPIN0180CG0060 and UNPIN1844CG0010 and UNPIN1844CG0020) or (UNPIN0180CG0070 and UNPIN0180CG0080 and UNPIN1844CG0030 and UNPIN0180CG0060 and UNPIN1844CG0010 and UNPIN1844CG0020)
Subsystem: 3-chlorocatechol degradation II (ortho)

1. 4-Carboxymethylenebut-2-en-4-olide lactonohydrolase
   cis-dienelactone + H2O → 2-maleylacetate + H+  (cytosol)
   Genes: (UNPIN0509CG0060) or (UNPIN0080CG0050) or (UNPIN0180CG0070 and UNPIN0180CG0060 and UNPIN1844CG0010 and UNPIN1844CG0020) or (UNPIN0180CG0070 and UNPIN1844CG0030 and UNPIN0180CG0060 and UNPIN1844CG0010 and UNPIN1844CG0020) or (UNPIN0180CG0070 and UNPIN0180CG0080 and UNPIN1844CG0030 and UNPIN0180CG0060 and UNPIN1844CG0010 and UNPIN1844CG0020)
Subsystem: 4-chlorocatechol degradation

1. L-histidine:beta-alanine ligase (ADP-forming)
   β-alanine + L-histidine + ATP → H+ + carnosine + ADP + phosphate  (cytosol)
   Genes: (UNPIN2678CG0030 and UNPIN0050CG0490) or (UNPIN0010CG0300) or (UNPIN0050CG0490)
Subsystem: carnosine biosynthesis

1. hydrogen-peroxide:hydrogen-peroxide oxidoreductase
   2 hydrogen peroxide → 2 H2O + dioxygen  (cytosol)
   Genes: (UNPIN0626CG0010) or (UNPIN0113CG0160) or (UNPIN0051CG0310) or (UNPIN0431CG0070) or (UNPIN0612CG0060 and UNPIN0113CG0160)
2. Superoxide:superoxide oxidoreductase
   2 superoxide + 2 H+ → hydrogen peroxide + dioxygen  (cytosol)
   Genes: (UNPIN0035CG0160) or (UNPIN0024CG0430 and UNPIN0024CG0370 and UNPIN0001CG1490 and UNPIN0024CG0450) or (UNPIN0194CG0230) or (UNPIN0263CG0190) or (UNPIN0024CG0370) or (UNPIN0001CG1490) or (UNPIN0024CG0430) or (UNPIN0024CG0430 and UNPIN0024CG0370 and UNPIN0024CG0450) or (UNPIN0024CG0450) or (UNPIN0009CG0770)
Subsystem: superoxide radicals degradation

1. hydrogen-peroxide:hydrogen-peroxide oxidoreductase
   2 hydrogen peroxide → 2 H2O + dioxygen  (cytosol)
   Genes: (UNPIN0626CG0010) or (UNPIN0113CG0160) or (UNPIN0051CG0310) or (UNPIN0431CG0070) or (UNPIN0612CG0060 and UNPIN0113CG0160)
Subsystem: methanol oxidation to formaldehyde IV

1. ATP:CMP phosphotransferase
   ATP + CMP ⇌ ADP + CDP  (cytosol)
   Genes: (UNPIN0296CG0160) or (UNPIN0188CG0270) or (UNPIN0002CG0710) or (UNPIN0159CG0240 and UNPIN0848CG0030) or (UNPIN0007CG0140) or (UNPIN0604CG0040) or (UNPIN0188CG0270 and UNPIN0007CG0140)
2. ATP:nucleoside-diphosphate phosphatransferase
   ATP + CDP → ADP + CTP  (cytosol)
   Genes: (UNPIN0098CG0240) or (UNPIN0001CG0490) or (UNPIN0006CG0570) or (UNPIN0159CG0240 and UNPIN0848CG0030) or (UNPIN0497CG0040 and UNPIN2367CG0020) or (UNPIN0188CG0270) or (UNPIN0029CG0330) or (UNPIN0043CG0060) or (UNPIN2265CG0010) or (UNPIN0025CG0280) or (UNPIN0675CG0070) or (UNPIN0007CG0140) or (UNPIN1489CG0030) or (UNPIN1254CG0010) or (UNPIN1599CG0050) or (UNPIN1254CG0010 and UNPIN0675CG0070) or (UNPIN0464CG0120) or (UNPIN0002CG0710) or (UNPIN0604CG0040) or (UNPIN0396CG0050) or (UNPIN1599CG0040)
Subsystem: CMP phosphorylation

1. CELLULOSE-SYNTHASE-UDP-FORMING-RXN
   UDP-α-D-glucose + cellulose → cellulose + UDP  (cytosol)
   Genes: (UNPIN0357CG0060) or (UNPIN0546CG0070) or (UNPIN0028CG0020 and UNPIN0546CG0080 and UNPIN0028CG0010) or (UNPIN0357CG0080) or (UNPIN0052CG0470) or (UNPIN1263CG0010) or (UNPIN0006CG0720) or (UNPIN0064CG0100) or (UNPIN0179CG0110 and UNPIN0179CG0100) or (UNPIN0357CG0080 and UNPIN1263CG0010) or (UNPIN0188CG0130) or (UNPIN0028CG0020 and UNPIN0546CG0070 and UNPIN0546CG0080 and UNPIN0028CG0010) or (UNPIN0357CG0070) or (UNPIN0254CG0070)
Subsystem: cellulose biosynthesis

1. Chorismate pyruvatemutase
   chorismate ⇌ prephenate  (cytosol)
   Genes: UNPIN0118CG0190
Subsystem: bacilysin biosynthesis

1. Chorismate pyruvatemutase
   chorismate ⇌ prephenate  (cytosol)
   Genes: UNPIN0118CG0190
Subsystem: salinosporamide A biosynthesis

1. (3S)-Citramalyl-CoA pyruvate-lyase
   (3S)-citramalyl-CoA → pyruvate + acetyl-CoA  (cytosol)
   Genes: UNPIN0524CG0170
2. Itaconate:CoA ligase (IDP-forming)
   itaconate + GTP + coenzyme A → itaconyl-CoA + GDP + phosphate  (cytosol)
   Genes: UNPIN0804CG0020
Subsystem: itaconate degradation

1. (3S)-citryl-CoA oxaloacetate-lyase
   a citryl-holo [citrate lyase acyl-carrier protein] → oxaloacetate + an acetyl-holo [citrate lyase acyl-carrier protein] + H+  (cytosol)
   Genes: UNPIN0524CG0170
Subsystem: citrate degradation

1. ATP:creatine N-phosphotransferase
   creatine + ATP ⇌ H+ + Nω-phosphocreatine + ADP  (cytosol)
   Genes: (UNPIN2352CG0020 and UNPIN1795CG0020) or (UNPIN0002CG1040) or (UNPIN1481CG0020 and UNPIN2535CG0010)
Subsystem: creatine-phosphate biosynthesis

1. (S)-2,3-Epoxysqualene mutase (cyclizing, cycloartenol-forming)
   (3S)-2,3-epoxy-2,3-dihydrosqualene → cycloartenol  (cytosol)
   Genes: predicted_S_latissima_F_contig3244_9831_1_vs_LG27
Subsystem: mangrove triterpenoid biosynthesis

1. (S)-2,3-Epoxysqualene mutase (cyclizing, cycloartenol-forming)
   (3S)-2,3-epoxy-2,3-dihydrosqualene → cycloartenol  (cytosol)
   Genes: predicted_S_latissima_F_contig3244_9831_1_vs_LG27
Subsystem: PWY-8028

1. CYSTATHIONINE-BETA-SYNTHASE-RXN
   L-serine + L-homocysteine ⇌ L-cystathionine + H2O  (cytosol)
   Genes: (predicted_P_lacustris_contig1475_3240_1_vs_LG16) or (predicted_Ecto_sp3_F_contig9739_17806_1_vs_LG16) or (predicted_Ecto_sp5_F_contig3247_8371_1_vs_LG16) or (predicted_F_mitchelliae_contig4473_11139_1_vs_LG16)
2. cystathionine gamma-lyase
   L-cystathionine + H2O → ammonium + L-cysteine + 2-oxobutanoate  (cytosol)
   Genes: (UNPIN0253CG0040) or (UNPIN0068CG0130) or (UNPIN0008CG0340) or (UNPIN0139CG0090 and UNPIN1796CG0010)
Subsystem: L-cysteine biosynthesis III (from L-homocysteine)

1. L-Cysteine:oxygen oxidoreductase
   dioxygen + L-cysteine → H+ + 3-sulfino-L-alanine  (cytosol)
   Genes: (UNPIN0018CG0340) or (UNPIN0321CG0080) or (UNPIN0018CG0180)
Subsystem: L-cysteine degradation I

1. Cytidine ribohydrolase
   cytidine + H2O → D-ribofuranose + cytosine  (cytosol)
   Genes: UNPIN0480CG0160
2. Cytosine aminohydrolase
   cytosine + H2O + H+ → uracil + ammonium  (cytosol)
   Genes: UNPIN0113CG0100
Subsystem: pyrimidine ribonucleosides salvage III

1. Cytosine aminohydrolase
   cytosine + H2O + H+ → uracil + ammonium  (cytosol)
   Genes: UNPIN0113CG0100
Subsystem: pyrimidine nucleobases salvage II

1. Deoxycytidine aminohydrolase
   H+ + H2O + 2'-deoxycytidine → 2'-deoxyuridine + ammonium  (cytosol)
   Genes: (UNPIN0217CG0170) or (UNPIN0217CG0160) or (UNPIN0217CG0150 and UNPIN0217CG0160) or (UNPIN1512CG0050 and UNPIN1685CG0040 and UNPIN1179CG0020)
2. 5,10-Methylenetetrahydrofolate:dUMP C-methyltransferase
   a 5,10-methylenetetrahydrofolate + dUMP → dTMP + a 7,8-dihydrofolate  (cytosol)
   Genes: (UNPIN0043CG0430) or (UNPIN0419CG0040) or (UNPIN0704CG0040)
Subsystem: pyrimidine deoxyribonucleosides salvage